A KEGG organism pathway
Organism: Portunus trituberculatus (swimming crab) (Eukaryotes > Animals > other Arthropods > Crustaceans)
Derived from the reference map by orthology, which does not show that the pathway is active here.

Genes
  Irbp (123501945): X-ray repair cross-complementing protein 6-like isoform X1 [K10884]
  Ku80 (123510191): X-ray repair cross-complementing protein 5-like isoform X1 [K10885]
  123518547: protein artemis-like [K10887; EC 3.1.-.-]
  123499369: DNA-dependent protein kinase catalytic subunit-like [K06642; EC 2.7.11.1]
  123514166: DNA polymerase lambda-like [K03512; EC 2.7.7.7, 4.2.99.-]
  DNAlig4 (123520689): DNA ligase 4-like [K10777; EC 6.5.1.1]
  123519040: uncharacterized protein LOC123519040 [K10980]
  rad50 (123512976): LOW QUALITY PROTEIN: DNA repair protein RAD50-like [K10866; EC 3.6.-.-]
  mre11 (123506967): double-strand break repair protein MRE11-like [K10865]
  Fen1 (123520245): LOW QUALITY PROTEIN: flap endonuclease 1-like [K04799; EC 3.1.-.-]

Name of this pathway: Non-homologous end-joining - Portunus trituberculatus (swimming crab)
KEGG pathway ptru03450
Class: Genetic Information Processing > Replication and repair
